# transport > p- and v-ATPases > H+-transporting two-sector ATPase > subunit C

Organism: Eucalyptus grandis
Source: MapMan bin assignment (MapMan 3, Phytozome 201)

Genes assigned to this bin (1):
- LOC104437704 (V-type proton ATPase subunit c''1)

Identifier: 34.1.1.2
Parent bin: transport > p- and v-ATPases > H+-transporting two-sector ATPase
